Solute transport > primary active transport > ABC superfamily > ABC1 family > subfamily ABCD transporter
Selaginella moellendorffii, MapMan bin assignment (PLAZA 5.0)

Identifier: 24.1.3.1.3
Parent bin: Solute transport > primary active transport > ABC superfamily > ABC1 family

Genes assigned to this bin (11):
- SMO361G0694
- SMO117G0099
- SMO351G0412
- SMO268G0022
- SMO118G0391
- SMO268G0012
- SMO361G0711
- SMO296G0002
- SMO296G0015
- SMO308G0071
- SMO174G0196
